# Cytoskeleton organisation > microtubular network > Kinesin microtubule-based motor protein activities > motor protein (Kinesin-1)

Organism: Zea mays
Source: MapMan bin assignment (PLAZA 5.0)

Genes assigned to this bin (2):
- LOC103628977 (kinesin-like protein KIN-1)
- Zm00001eb064560

Identifier: 20.1.3.1
Parent bin: Cytoskeleton organisation > microtubular network > Kinesin microtubule-based motor protein activities
